Phospholipid metabolism in Aliidiomarina sanyensis

Class: Lipid metabolism. Proteins placed by automatic annotation (unreviewed entries).

Member: acyl phosphate:glycerol-3-phosphate acyltransferase (EC 2.3.1.275). Genes: plsY (CWE11_09965, A0A432WBM9)
  an acyl phosphate + sn-glycerol 3-phosphate = a 1-acyl-sn-glycero-3-phosphate + phosphate [RHEA:34075]
Member: phosphate acyltransferase (EC 2.3.1.274). Genes: plsX (CWE11_01690, A0A432WS06)
  a fatty acyl-[ACP] + phosphate = an acyl phosphate + holo-[ACP] [RHEA:42292]
